Glycerophospholipid metabolism in unclassified Clostridiales 5 (metagenomic species pangenome msp_1993)
Subsystem of Gut microbiome atlas model msp_1993, a genome-scale metabolic model of unclassified Clostridiales 5 (metagenomic species pangenome msp_1993). It holds 13 reactions.
The model file names no subsystems; reactions are grouped by the subsystem or pathway that their identifiers have in BiGG, VMH, KEGG or MetaCyc, so a group may be only a fragment of its pathway.

- H2O + Glycerophosphocholine → Glycerol-3-phosphate + Choline in the cytosol. sn-Glycero-3-phosphocholine glycerophosphohydrolase (EC 3.1.4.2, 3.1.4.46), no gene assigned.
- FAD + Glycerol-3-phosphate ⇌ Glycerone-phosphate + FADH2 in the cytosol. sn-Glycerol-3-phosphate:(acceptor) 2-oxidoreductase (EC 1.1.99.5), no gene assigned.
- NADPH + H+ + Glycerone-phosphate → NADP + Glycerol-3-phosphate in the cytosol. sn-Glycerol-3-phosphate:NADP+ 2-oxidoreductase (EC 1.1.1.261, 1.1.1.94), no gene assigned.
- Glycerol-3-phosphate + CDP-diacylglycerol → CMP + Phosphatidylglycerophosphate in the cytosol. CDPdiacylglycerol:sn-glycerol-3-phosphate 3-phosphatidyltransferase (EC 2.7.8.5), no gene assigned.
- H2O + Phosphatidylglycerophosphate → Phosphate + H+ + Phosphatidylglycerol in the cytosol. Phosphatidylglycerophosphate phosphohydrolase (EC 3.1.3.27), no gene assigned.
- 2 Phosphatidylglycerol ⇌ Glycerol + Cardiolipin in the cytosol. cardiolipin synthase (EC 2.7.8.-), no gene assigned.
- H2O + Glycerophosphoethanolamine → Glycerol-3-phosphate + Aminoethanol in the cytosol. sn-Glycero-3-phosphoethanolamine glycerophosphohydrolase (EC 3.1.4.2, 3.1.4.46), no gene assigned.
- CTP + 1,2-diacyl-sn-glycerol 3-phosphate ⇌ PPi + CDP-diacylglycerol in the cytosol. CTP:phosphatidate cytidyltransferase (EC 2.7.7.41), no gene assigned.
- H+ + ps_BS → CO2 + Phosphatidylethanolamine in the cytosol. Phsophatidyl-L-serine carboxy-lyase (EC 4.1.1.65), no gene assigned.
- S-Adenosyl-L-methionine + Phosphatidylethanolamine → S-Adenosyl-homocysteine + H+ + Phosphatidyl-N-methylethanolamine in the cytosol. S-Adenosyl-L-methionine:phosphatidylethanolamine N-methyltransferase (EC 2.1.1.17), no gene assigned.
- S-Adenosyl-homocysteine + H+ + Lecithin → S-Adenosyl-L-methionine + Phosphatidyl-N-dimethylethanolamine in the cytosol. S-Adenosyl-L-methionine:phosphatidyl-N-methylethanolamine (EC 2.1.1.71), no gene assigned.
- S-Adenosyl-L-methionine + Phosphatidyl-N-methylethanolamine ⇌ S-Adenosyl-homocysteine + Phosphatidyl-N-dimethylethanolamine in the cytosol. S-Adenosyl-L-methionine:phosphatidyl-N-methylethanolamine (EC 2.1.1.71), no gene assigned.
- NADPH + H+ + Acylglycerone phosphate → NADP + 1-Acyl-sn-glycerol 3-phosphate in the cytosol. rxn06233 (EC 1.1.1.101), no gene assigned.